Organism: Aspergillus sclerotiicarbonarius CBS 121057. Proteins placed by automatic annotation (unreviewed entries).

Sub-pathway: L-serine from 3-phospho-D-glycerate
Step 1 of 3: phosphoglycerate dehydrogenase (EC 1.1.1.95); 2-oxoglutarate reductase (EC 1.1.1.399). Genes: BO78DRAFT_14993 (A0A319EL82)
  (2R)-3-phosphoglycerate + NAD(+) = 3-phosphooxypyruvate + NADH + H(+) [RHEA:12641]
  (R)-2-hydroxyglutarate + NAD(+) = 2-oxoglutarate + NADH + H(+) [RHEA:49612]
Step 2 of 3: phosphoserine transaminase (EC 2.6.1.52). Genes: BO78DRAFT_396314 (A0A319EC10)
  O-phospho-L-serine + 2-oxoglutarate = 3-phosphooxypyruvate + L-glutamate [RHEA:14329]
  4-(phosphooxy)-L-threonine + 2-oxoglutarate = (R)-3-hydroxy-2-oxo-4-phosphooxybutanoate + L-glutamate [RHEA:16573]

Not placed at a step:
Other members. Genes: BO78DRAFT_418007 (A0A319EHG7)

Pathway: L-serine biosynthesis (amino-acid biosynthesis) in Aspergillus sclerotiicarbonarius CBS 121057.
